Pantothenate and CoA biosynthesis - Pikeienuella piscinae
KEGG pathway hdh00770
Organism: Pikeienuella piscinae (Prokaryotes > Bacteria > Alphaproteobacteria > Pikeienuella)
The steps and any description are KEGG's general ones. This genome's genes are matched to them by orthology.
Class: Metabolism > Metabolism of cofactors and vitamins

Coenzyme A biosynthesis, pantothenate => CoA (module M00120, complete in this genome)
(1) Pantothenate => D-4'-Phosphopantothenate. ATP + Pantothenate <=> ADP + D-4'-Phosphopantothenate (R03018, EC 2.7.1.33). Catalysed by type III pantothenate kinase: G5B40_01610.
(2) D-4'-Phosphopantothenate => (R)-4'-Phosphopantothenoyl-L-cysteine. CTP + D-4'-Phosphopantothenate + L-Cysteine <=> CMP + Diphosphate + (R)-4'-Phosphopantothenoyl-L-cysteine (R04231, EC 6.3.2.5). Catalysed by phosphopantothenoylcysteine decarboxylase / phosphopantothenate---cysteine ligase: coaBC (G5B40_13710).
(3) (R)-4'-Phosphopantothenoyl-L-cysteine => Pantetheine 4'-phosphate. (R)-4'-Phosphopantothenoyl-L-cysteine <=> Pantetheine 4'-phosphate + CO2 (R03269, EC 4.1.1.36). Catalysed by phosphopantothenoylcysteine decarboxylase / phosphopantothenate---cysteine ligase: coaBC.
(4) Pantetheine 4'-phosphate <=> Dephospho-CoA. ATP + Pantetheine 4'-phosphate <=> Diphosphate + Dephospho-CoA (R03035, EC 2.7.7.3). Catalysed by pantetheine-phosphate adenylyltransferase: coaD (G5B40_02955).
(5) Dephospho-CoA => CoA. ATP + Dephospho-CoA <=> ADP + CoA (R00130, EC 2.7.1.24). Catalysed by dephospho-CoA kinase: G5B40_12990.

Pyrimidine degradation, uracil => beta-alanine, thymine => 3-aminoisobutanoate (module M00046, complete in this genome)
(1) Uracil <=> 5,6-Dihydrouracil. 5,6-Dihydrouracil + NAD+ <=> Uracil + NADH + H+ (R00977, EC 1.3.1.1). Catalysed by dihydropyrimidine dehydrogenase (NAD+) subunit PreT: G5B40_19410; dihydropyrimidine dehydrogenase (NAD+) subunit PreA: preA (G5B40_19400).
(2) 5,6-Dihydrouracil => 3-Ureidopropionate. 5,6-Dihydrouracil + H2O <=> 3-Ureidopropionate (R02269, EC 3.5.2.2). Catalysed by dihydropyrimidinase: hydA (G5B40_02300), hydA (G5B40_15625), hydA (G5B40_15715), hydA (G5B40_19360).
(3) 3-Ureidopropionate => beta-Alanine. 3-Ureidopropionate + H2O <=> beta-Alanine + CO2 + Ammonia (R00905, EC 3.5.1.6). Catalysed by beta-ureidopropionase / N-carbamoyl-L-amino-acid hydrolase: G5B40_19365, G5B40_19985.
(4) New starting compound: Thymine => (R)-5,6-Dihydrothymine. (R)-5,6-Dihydrothymine + NAD+ <=> Thymine + NADH + H+ (R11026, EC 1.3.1.1). Catalysed by dihydropyrimidine dehydrogenase (NAD+) subunit PreT: G5B40_19410; dihydropyrimidine dehydrogenase (NAD+) subunit PreA: preA.
(5) (R)-5,6-Dihydrothymine => (R)-3-Ureidoisobutyrate. (R)-5,6-Dihydrothymine + H2O <=> (R)-3-Ureidoisobutyrate (R03055, EC 3.5.2.2). Catalysed by dihydropyrimidinase: hydA.
(6) (R)-3-Ureidoisobutyrate => (R)-3-Amino-2-methylpropanoate. (R)-3-Ureidoisobutyrate + H2O <=> (R)-3-Amino-2-methylpropanoate + CO2 + Ammonia (R04666, EC 3.5.1.6). Catalysed by beta-ureidopropionase / N-carbamoyl-L-amino-acid hydrolase: G5B40_19365, G5B40_19985.

Further reactions
  2-Dehydropantoate <=> (R)-Pantoate. (R)-Pantoate + NADP+ <=> 2-Dehydropantoate + NADPH + H+ (R02472, EC 1.1.1.169). Catalysed by 2-dehydropantoate 2-reductase: G5B40_02115, G5B40_09475.
  L-Valine <=> 3-Methyl-2-oxobutanoic acid. L-Valine + 2-Oxoglutarate <=> 3-Methyl-2-oxobutanoic acid + L-Glutamate (R01214, EC 2.6.1.42). Catalysed by branched-chain amino acid aminotransferase: G5B40_07565, G5B40_08625, G5B40_09335, G5B40_13305, G5B40_17700.
  3-Aminopropanal => beta-Alanine. 3-Aminopropanal + NAD+ + H2O <=> beta-Alanine + NADH + H+ (R00904, EC 1.2.1.3). Catalysed by aldehyde dehydrogenase (NAD+): G5B40_06735.
  Pantetheine 4'-phosphate <=> Dephospho-CoA. Dephospho-CoA + H2O <=> Pantetheine 4'-phosphate + AMP (R03036, EC 3.6.1.9). Catalysed by nucleoside triphosphate diphosphatase: mazG (G5B40_02980).
  CoA + Apo-[acyl-carrier protein] => Acyl-carrier protein + Adenosine 3',5'-bisphosphate. CoA + Apo-[acyl-carrier protein] <=> Adenosine 3',5'-bisphosphate + Acyl-carrier protein (R01625, EC 2.7.8.7). Catalysed by holo-[acyl-carrier protein] synthase: G5B40_19860.
  Pyruvate => (S)-2-Acetolactate. (S)-2-Acetolactate + CO2 <=> 2 Pyruvate (R00226, EC 2.2.1.6). Catalysed by acetolactate synthase I/II/III large subunit: G5B40_02440, G5B40_07105, G5B40_09255, G5B40_09570, G5B40_09725, G5B40_11455, G5B40_12100, G5B40_13205, G5B40_13940, G5B40_16520, G5B40_17190, G5B40_18845; acetolactate synthase I/III small subunit: ilvN (G5B40_07100).
  (S)-2-Acetolactate => (R)-2,3-Dihydroxy-3-methylbutanoate. (R)-2,3-Dihydroxy-3-methylbutanoate + NADP+ <=> (S)-2-Acetolactate + NADPH + H+ (R04439, EC 1.1.1.86). Catalysed by ketol-acid reductoisomerase: ilvC (G5B40_05495).
  (R)-2,3-Dihydroxy-3-methylbutanoate => 3-Methyl-2-oxobutanoic acid. (R)-2,3-Dihydroxy-3-methylbutanoate <=> 3-Methyl-2-oxobutanoic acid + H2O (R04441, EC 4.2.1.9). Catalysed by dihydroxy-acid dehydratase: ilvD (G5B40_13965), ilvD (G5B40_17290).
  Pantetheine => Pantetheine 4'-phosphate. ATP + Pantetheine <=> ADP + Pantetheine 4'-phosphate (R02971, EC 2.7.1.33). Catalysed by type III pantothenate kinase: G5B40_01610.
  N-((R)-Pantothenoyl)-L-cysteine => (R)-4'-Phosphopantothenoyl-L-cysteine. ATP + N-((R)-Pantothenoyl)-L-cysteine <=> ADP + (R)-4'-Phosphopantothenoyl-L-cysteine (R04391, EC 2.7.1.33). Catalysed by type III pantothenate kinase: G5B40_01610.

Modules complete in this genome
  Valine/isoleucine biosynthesis, pyruvate => valine / 2-oxobutanoate => isoleucine (M00019)
  Pyrimidine degradation, uracil => beta-alanine, thymine => 3-aminoisobutanoate (M00046)
  Coenzyme A biosynthesis, pantothenate => CoA (M00120)
